GDP-L-fucose biosynthesis via de novo pathway in Dromas ardeola

Class: Nucleotide-sugar biosynthesis. Proteins placed by automatic annotation (unreviewed entries).

Other members. Genes: Gmds (DROARD_R05689, A0A7K5Y1T1)
